Organism: Leptonychotes weddellii. Proteins placed by automatic annotation (unreviewed entries).

Sub-pathway: phosphatidylglycerol from CDP-diacylglycerol
Step 1 of 2: CDP-diacylglycerol--glycerol-3-phosphate 1-phosphatidyltransferase (EC 2.7.8.5). Genes: PGS1 (A0A2U3XSE8)
  a CDP-1,2-diacyl-sn-glycerol + sn-glycerol 3-phosphate = a 1,2-diacyl-sn-glycero-3-phospho-(1'-sn-glycero-3'-phosphate) + CMP + H(+) [RHEA:12593]

Pathway: phosphatidylglycerol biosynthesis (phospholipid metabolism) in Leptonychotes weddellii.
